RNA processing > mRNA sequestration > mRNA-binding regulatory factor (UBP1)
Brassica oleracea, MapMan bin assignment (PLAZA 5.0)

Identifier: 16.8.3
Parent bin: RNA processing > mRNA sequestration

Genes assigned to this bin (3):
- BolC3t21515H
- BolC6t36058H
- BolC8t51938H
